CTP biosynthesis via salvage pathway in Pseudoalteromonas peptidolytica F12-50-A1

Class: Pyrimidine metabolism. Proteins placed by automatic annotation (unreviewed entries).

Sub-pathway: CTP from cytidine
Step 1 of 3: uridine/cytidine kinase (EC 2.7.1.48). Genes: udk (PPEP_b1099, A0A8I0N0A0)
  uridine + ATP = UMP + ADP + H(+) [RHEA:16825]
  cytidine + ATP = CMP + ADP + H(+) [RHEA:24674]
